Aminoacyl-tRNA biosynthesis in Oncorhynchus tshawytscha
Subsystem of 74940 (GEMsforTrophicLevels), a genome-scale metabolic model of Oncorhynchus tshawytscha. It holds 18 reactions and 32 genes.

1. HMR_5131, EC 6.1.1.7
   alanine + ATP + tRNA(ala) → AMP + L-alanyl-tRNA(ala) + PPi  (cytosol)
   Genes: aars1 or ENSOTSG00005020258 or ENSOTSG00005042561

2. HMR_5132, EC 6.1.1.19
   arginine + ATP + tRNA(arg) → AMP + L-arginyl-tRNA(arg) + PPi  (cytosol)
   Genes: rars1 or LOC112257898

3. HMR_5133, EC 6.1.1.22
   asparagine + ATP + tRNA(asn) → AMP + L-asparaginyl-tRNA(asn) + PPi  (cytosol)
   Genes: LOC121840217 or nars1

4. HMR_5134, EC 6.1.1.12
   aspartate + ATP + tRNA(asp) → AMP + L-aspartyl-tRNA(asp) + PPi  (cytosol)
   Genes: LOC112235435 or LOC112225153

5. HMR_5135, EC 6.1.1.16
   ATP + cysteine + tRNA(cys) → AMP + L-cysteinyl-tRNA(cys) + PPi  (cytosol)
   Genes: cars1

6. HMR_5136, EC 6.1.1.18
   ATP + glutamine + tRNA(gln) → AMP + L-glutaminyl-tRNA(gln) + PPi  (cytosol)
   Genes: qars1

7. HMR_5137, EC 6.1.1.17
   ATP + glutamate + tRNA(glu) → AMP + L-glutamyl-tRNA(glu) + PPi  (cytosol)
   Genes: LOC112263456 or eprs1

8. HMR_5138, EC 6.1.1.14
   ATP + glycine + tRNA(gly) → AMP + glycyl-tRNA(gly) + PPi  (cytosol)
   Genes: gars1

9. HMR_5139, EC 6.1.1.21
   ATP + histidine + tRNA(his) → AMP + L-histidyl-tRNA(his) + PPi  (cytosol)
   Genes: LOC112220925 or LOC112256225

10. HMR_5141, EC 6.1.1.4
   ATP + leucine + tRNA(leu) → AMP + L-leucyl-tRNA(leu) + PPi  (cytosol)
   Genes: ENSOTSG00005034165 or LOC112258130

11. HMR_5142, EC 6.1.1.6
   ATP + lysine + tRNA(lys) → AMP + L-lysyl-tRNA(lys) + PPi  (cytosol)
   Genes: kars1 or LOC112249161

12. HMR_5144, EC 2.1.2.9
   10-formyl-THF + L-methionyl-tRNA(met) → N-formylmethionyl-tRNA + THF  (cytosol)
   Genes: LOC121845992

13. HMR_5145, EC 6.1.1.20
   ATP + phenylalanine + tRNA(phe) → AMP + L-phenylalanyl-tRNA(phe) + PPi  (cytosol)
   Genes: (farsb or ENSOTSG00005036573 or ENSOTSG00005046087) and (LOC112258822 or LOC112226290)

14. HMR_5146, EC 6.1.1.15
   ATP + proline + tRNA(pro) → AMP + L-prolyl-tRNA(pro) + PPi  (cytosol)
   Genes: LOC112263456 or eprs1

15. HMR_5147, EC 6.1.1.11
   ATP + serine + tRNA(ser) → AMP + L-seryl-tRNA(ser) + PPi  (cytosol)
   Genes: LOC112221576 or LOC112235182

16. HMR_5148, EC 6.1.1.3
   ATP + threonine + tRNA(thr) → AMP + L-threonyl-tRNA(thr) + PPi  (cytosol)
   Genes: tars1

17. HMR_5149, EC 6.1.1.2
   ATP + tRNA(trp) + tryptophan → AMP + L-tryptophanyl-tRNA(trp) + PPi  (cytosol)
   Genes: wars1

18. HMR_5150, EC 6.1.1.9
   ATP + tRNA(val) + valine → AMP + L-valyl-tRNA(val) + PPi  (cytosol)
   Genes: LOC112228220 or vars1